Pyridoxal phosphate biosynthesis in Thermoanaerobacterium thermosaccharolyticum M0795

Genome GCF_000328545.1 (Clostridia); 3 of 8 orthologous groups present.

- dxs, Deoxyxylulose-5-phosphate synthase (COG1154; EC 2.2.1.7): THETHE_RS06190 (WP_015311545.1, 618 aa)
- SNZ1, Pyridoxal 5'-phosphate synthase subunit PdxS (COG0214; EC 4.3.3.6): THETHE_RS04120 (WP_013297411.1, 292 aa)
- SNZ2, Pyridoxal 5'-phosphate synthase subunit PdxT (glutamine amidotransferase) (COG0311; EC 4.3.3.6): THETHE_RS04125 (WP_013297412.1, 188 aa)
Not found in this genome: PdxB (COG1052), pdxA (COG1995), pdxJ (COG0854), pdxK (COG2240), pdxH (COG0259)
